One subsystem of 1611836.4 (emmamglass/ProbioticsAndWomensHealth), a genome-scale metabolic model of Staphylococcus pragensis: 16 reactions and 16 genes.
The model file names no subsystems; reactions are grouped by the subsystem or pathway that their identifiers have in BiGG, VMH, KEGG or MetaCyc, so a group may be only a fragment of its pathway.
Identifiers like sha:SH2186 are KEGG genes, often of other species, which seem to stand in for this genome's matching genes.

1. 7-carboxy-7-carbaguanine:ammonia ligase (ADP-forming), EC 6.3.4.20
   2-amino-4-oxo-4,7-dihydro-3H-pyrrolo[2,3-d]pyrimidine-5-carboxylate + ATP + NH3 → 7-Cyano-7-deazaguanine + H2O + ADP + Phosphate + H+  (cytosol)
   Genes: sha:SH2186

2. Gtp 8,9-Hydrolase, EC 3.5.4.16
   H2O + GTP → Formamidopyrimidine nucleoside triphosphate + H+  (cytosol)
   Genes: sha:SH2423 or fus:HMPREF0409_01019

3. Formamidopyrimidine Nucleoside Triphosphate Amidohydrolase, EC 3.5.4.16
   H2O + Formamidopyrimidine nucleoside triphosphate ⇌ 2,5-Diaminopyrimidine nucleoside triphosphate + Formate + H+  (cytosol)
   Genes: sha:SH2423 or fus:HMPREF0409_01019

4. 2,5-Diaminopyrimidine Nucleoside Triphosphate Mutase, EC 3.5.4.16
   2,5-Diaminopyrimidine nucleoside triphosphate ⇌ 2,5-Diamino-6-(5'-triphosphoryl-3',4'-trihydroxy-2'-oxopentyl)- amino-4-oxopyrimidine  (cytosol)
   Genes: sha:SH2423 or fus:HMPREF0409_01019

5. 2-Amino-4-Hydroxy-6-(Erythro-1,2,3-Trihydroxypropyl) Dihydropteridine Triphosphate Hydrolase, EC 3.5.4.16
   2,5-Diamino-6-(5'-triphosphoryl-3',4'-trihydroxy-2'-oxopentyl)- amino-4-oxopyrimidine → H2O + 7,8-Dihydroneopterin 3'-triphosphate  (cytosol)
   Genes: sha:SH2423 or fus:HMPREF0409_01019

6. 2-Amino-4-Hydroxy-6-(Erythro-1,2,3-Trihydroxypropyl) Dihydropteridine Triphosphate Phosphohydrolase (Alkaline Optimum), EC 3.1.3.1
   7,8-Dihydroneopterin 3'-triphosphate + 3 H2O → 3 Phosphate + 2 H+ + Dihydroneopterin  (cytosol)
   Genes: llm:llmg_1854 or shh:ShL2_00309

7. Dihydroneopterin Aldolase, EC 4.1.2.25
   Dihydroneopterin ⇌ Glycolaldehyde + 6-hydroxymethyl dihydropterin  (cytosol)
   Genes: shh:ShL2_02281

8. 2-Amino-4-hydroxy-6-hydroxymethyl-7,8-dihydropteridine:4-, EC 2.5.1.15
   ABEE + 6-hydroxymethyl dihydropterin ⇌ H2O + Dihydropteroate  (cytosol)
   Genes: shom:EGX58_03795

9. 7,8-dihydrofolate synthetase, EC 6.3.2.12, 6.3.2.17
   ATP + L-Glutamate + Dihydropteroate → ADP + Phosphate + H+ + Dihydrofolate  (cytosol)
   Genes: sha:SH1264 or nac:AQV86_03200

10. 2-amino-4-hydroxy-6-hydroxymethyldihydropteridine diphosphokinase, EC 2.7.6.3
   ATP + 6-hydroxymethyl dihydropterin ⇌ AMP + 2 H+ + 2-Amino-4-hydroxy-6-hydroxymethyl-7-8-dihydropteridinediphosphate  (cytosol)
   Genes: sha:SH2494

11. (2-amino-4-hydroxy-7,8-dihydropteridin-6-yl)methyl-diphosphate:4-aminobenzoate 2-amino-4-hydroxydihydropteridine-6-methenyltransferase, EC 2.5.1.15
   ABEE + 2-Amino-4-hydroxy-6-hydroxymethyl-7-8-dihydropteridinediphosphate → Dihydropteroate + PPi  (cytosol)
   Genes: shom:EGX58_03795

12. 2-Amino-4-Hydroxy-6-(Erythro-1,2,3-Trihydroxypropyl) Dihydropteridine Triphosphate Lyase, EC 4.2.3.12
   7,8-Dihydroneopterin 3'-triphosphate ⇌ Triphosphate + 6-Pyruvoyltetrahydropterin  (cytosol)
   Genes: sha:SH0157 or sha:SH2187

13. 7,8-Dihydroneopterin 3'-Triphosphate Acetaldehyde-Lyase (6-Carboxy-5,6,7,8-Tetrahydropterin And Triphosphate-Forming), EC 4.1.2.50
   H2O + 7,8-Dihydroneopterin 3'-triphosphate ⇌ 2-amino-4-oxo-3,4,5,6,7,8-hexahydropteridine-6-carboxylate + H+ + Acetaldehyde + Triphosphate  (cytosol)
   Genes: sha:SH0157 or sha:SH2187

14. Aminodeoxychorismate Synthase, EC 2.6.1.85
   L-Glutamine + Chorismate ⇌ ADC + L-Glutamate  (cytosol)
   Genes: sha:SH2185 or sha:SH2184

15. Aminodeoxychorismate Lyase, EC 4.1.3.38
   ADC → Pyruvate + H+ + ABEE  (cytosol)
   Genes: sha:SH2183

16. Molybdenum Cofactor Biosynthesis Protein 1, EC 4.1.99.18
   H2O + GTP → 8-amino-2,12,12-trihydroxy-4,4a,5a,6,9,10,11,11a,12,12a-decahydro-[1,3,2]dioxaphosphinino[4',5':5,6]pyrano[3,2-g]pteridine 2-oxide + PPi + H+  (cytosol)
   Genes: sha:SH0784

Subsystem: Folate biosynthesis